IMP biosynthesis via de novo pathway in Formosimonas limnophila

Class: Purine metabolism. Proteins placed by automatic annotation (unreviewed entries).

Sub-pathway: IMP from 5-formamido-1-(5-phospho-D-ribosyl)imidazole-4-carboxamide
Step 1 of 1: IMP cyclohydrolase (EC 3.5.4.10); phosphoribosylaminoimidazolecarboxamide formyltransferase (EC 2.1.2.3). Genes: purH (GCM10009007_14560, A0A8J3G0J0)
  IMP + H2O = 5-formamido-1-(5-phospho-D-ribosyl)imidazole-4-carboxamide [RHEA:18445]
  (6R)-10-formyltetrahydrofolate + 5-amino-1-(5-phospho-beta-D-ribosyl)imidazole-4-carboxamide = 5-formamido-1-(5-phospho-D-ribosyl)imidazole-4-carboxamide + (6S)-5,6,7,8-tetrahydrofolate [RHEA:22192]

Sub-pathway: N(1)-(5-phospho-D-ribosyl)glycinamide from 5-phospho-alpha-D-ribose 1-diphosphate
Step 1 of 2: amidophosphoribosyltransferase (EC 2.4.2.14). Genes: purF (GCM10009007_05080, A0A8J3FZD2)
  5-phospho-beta-D-ribosylamine + L-glutamate + diphosphate = 5-phospho-alpha-D-ribose 1-diphosphate + L-glutamine + H2O [RHEA:14905]
Step 2 of 2: phosphoribosylamine--glycine ligase (EC 6.3.4.13). Genes: purD (GCM10009007_14630, A0A8J3CN90)
  5-phospho-beta-D-ribosylamine + glycine + ATP = N(1)-(5-phospho-beta-D-ribosyl)glycinamide + ADP + phosphate + H(+) [RHEA:17453]

Sub-pathway: N(2)-formyl-N(1)-(5-phospho-D-ribosyl)glycinamide from N(1)-(5-phospho-D-ribosyl)glycinamide (10-formyl THF route)
Step 1 of 1: phosphoribosylglycinamide formyltransferase 1 (EC 2.1.2.2). Genes: purN (GCM10009007_07690, A0A8J3FY16)
  N(1)-(5-phospho-beta-D-ribosyl)glycinamide + (6R)-10-formyltetrahydrofolate = N(2)-formyl-N(1)-(5-phospho-beta-D-ribosyl)glycinamide + (6S)-5,6,7,8-tetrahydrofolate + H(+) [RHEA:15053]

Sub-pathway: 5-amino-1-(5-phospho-D-ribosyl)imidazole from N(2)-formyl-N(1)-(5-phospho-D-ribosyl)glycinamide
Step 1 of 2: phosphoribosylformylglycinamidine synthase (EC 6.3.5.3). Genes: purL (GCM10009007_15050, A0A8J3CL80)
  N(2)-formyl-N(1)-(5-phospho-beta-D-ribosyl)glycinamide + L-glutamine + ATP + H2O = 2-formamido-N(1)-(5-O-phospho-beta-D-ribosyl)acetamidine + L-glutamate + ADP + phosphate + H(+) [RHEA:17129]
Step 2 of 2: phosphoribosylformylglycinamidine cyclo-ligase (EC 6.3.3.1). Genes: purM (GCM10009007_02770, A0A8J3CFW5)
  2-formamido-N(1)-(5-O-phospho-beta-D-ribosyl)acetamidine + ATP = 5-amino-1-(5-phospho-beta-D-ribosyl)imidazole + ADP + phosphate + H(+) [RHEA:23032]

Sub-pathway: 5-amino-1-(5-phospho-D-ribosyl)imidazole-4-carboxylate from 5-amino-1-(5-phospho-D-ribosyl)imidazole (N5-CAIR route)
Step 1 of 2: 5-(carboxyamino)imidazole ribonucleotide synthase (EC 6.3.4.18). Genes: purK (GCM10009007_09540, A0A8J3CGP2)
  5-amino-1-(5-phospho-beta-D-ribosyl)imidazole + hydrogencarbonate + ATP = 5-carboxyamino-1-(5-phospho-D-ribosyl)imidazole + ADP + phosphate + 2 H(+) [RHEA:19317]
Step 2 of 2: 5-(carboxyamino)imidazole ribonucleotide mutase (EC 5.4.99.18). Genes: purE (GCM10009007_09520, A0A8J3CH52)
  5-carboxyamino-1-(5-phospho-D-ribosyl)imidazole + H(+) = 5-amino-1-(5-phospho-D-ribosyl)imidazole-4-carboxylate [RHEA:13193]

Sub-pathway: 5-amino-1-(5-phospho-D-ribosyl)imidazole-4-carboxamide from 5-amino-1-(5-phospho-D-ribosyl)imidazole-4-carboxylate
Step 1 of 2: phosphoribosylaminoimidazolesuccinocarboxamide synthase (EC 6.3.2.6). Genes: purC (GCM10009007_09510, A0A8J3CKU8)
  5-amino-1-(5-phospho-D-ribosyl)imidazole-4-carboxylate + L-aspartate + ATP = (2S)-2-[5-amino-1-(5-phospho-beta-D-ribosyl)imidazole-4-carboxamido]succinate + ADP + phosphate + 2 H(+) [RHEA:22628]
Step 2 of 2: adenylosuccinate lyase (EC 4.3.2.2). Genes: purB (GCM10009007_02000, A0A8J3CJI7)
  (2S)-2-[5-amino-1-(5-phospho-beta-D-ribosyl)imidazole-4-carboxamido]succinate = 5-amino-1-(5-phospho-beta-D-ribosyl)imidazole-4-carboxamide + fumarate [RHEA:23920]
  N(6)-(1,2-dicarboxyethyl)-AMP = fumarate + AMP [RHEA:16853]

Sub-pathway: formate from 10-formyl-5,6,7,8-tetrahydrofolate
Step 1 of 1: formyltetrahydrofolate deformylase (EC 3.5.1.10). Genes: purU (GCM10009007_12300, A0A8J3CMY1)
  (6R)-10-formyltetrahydrofolate + H2O = (6S)-5,6,7,8-tetrahydrofolate + formate + H(+) [RHEA:19833]
